Acetyl-CoA biosynthesis in Extensimonas vulgaris

Class: Metabolic intermediate biosynthesis. Proteins placed by automatic annotation (unreviewed entries).

Sub-pathway: acetyl-CoA from acetate
Step 1 of 2: acetate kinase (EC 2.7.2.1). Genes: ackA (DFR45_10273, A0A369AMQ2)
  acetate + ATP = acetyl phosphate + ADP [RHEA:11352]
